10181 (GEMsforTrophicLevels): Transport reactions (part 7 of 19)
Organism: Heterocephalus glaber
4082 reactions and 628 genes.

- methionine [cytosol] + tryptophan [extracellular] <=> methionine [extracellular] + tryptophan [cytosol]. HMR_5512, encoded by ENSHGLG00000006160 or Slc7a5. PMID 14770309, 14770310.
- methionine [cytosol] + phenylalanine [extracellular] <=> methionine [extracellular] + phenylalanine [cytosol]. HMR_5513, encoded by ENSHGLG00000006160 or Slc7a5. PMID 14770309, 14770310.
- methionine [cytosol] + tyrosine [extracellular] <=> methionine [extracellular] + tyrosine [cytosol]. HMR_5514, encoded by ENSHGLG00000006160 or Slc7a5. PMID 14770309, 14770310.
- leucine [cytosol] + methionine [extracellular] <=> leucine [extracellular] + methionine [cytosol]. HMR_5516, encoded by (ENSHGLG00000006160 or Slc7a5) and Slc3a2. PMID 14770309, 14770310.
- leucine [cytosol] + serine [extracellular] <=> leucine [extracellular] + serine [cytosol]. HMR_5505, encoded by ENSHGLG00000006160 or Slc7a5. PMID 14770309, 14770310.
- leucine [cytosol] + tryptophan [extracellular] <=> leucine [extracellular] + tryptophan [cytosol]. HMR_5526, encoded by ENSHGLG00000006160 or Slc7a5. PMID 14770309, 14770310.
- leucine [cytosol] + phenylalanine [extracellular] <=> leucine [extracellular] + phenylalanine [cytosol]. HMR_5535, encoded by ENSHGLG00000006160 or Abca1 or Slc7a5. PMID 14770309, 14770310.
- leucine [cytosol] + tyrosine [extracellular] <=> leucine [extracellular] + tyrosine [cytosol]. HMR_5543, encoded by ENSHGLG00000006160 or Slc7a5. PMID 14770309, 14770310.
- leucine [cytosol] + proline [extracellular] <=> leucine [extracellular] + proline [cytosol]. HMR_5557, encoded by ENSHGLG00000006160 or Slc7a5. PMID 14770309, 14770310.
- leucine [cytosol] + valine [extracellular] <=> leucine [extracellular] + valine [cytosol]. HMR_5559, encoded by ENSHGLG00000006160 or Slc7a5. PMID 14770309, 14770310.
- leucine [cytosol] + threonine [extracellular] <=> leucine [extracellular] + threonine [cytosol]. HMR_5560, encoded by ENSHGLG00000006160 or Slc7a5. PMID 14770309, 14770310.
- homoserine [cytosol] + leucine [extracellular] <=> homoserine [extracellular] + leucine [cytosol]. HMR_5561, encoded by ENSHGLG00000006160 or Slc7a5. PMID 14770309, 14770310.
- homoserine [cytosol] <=> homoserine [extracellular]. HMR_5441, encoded by ENSHGLG00000017819. PMID 12930836, 16288981, 911815, 10049700, 10574970, 11389679, 11557028, 11564694, 12824232, 14574404.
- homoserine [cytosol] + serine [extracellular] <=> homoserine [extracellular] + serine [cytosol]. HMR_5510, encoded by ENSHGLG00000006160 or Slc7a5. PMID 14770309, 14770310.
- homoserine [cytosol] + methionine [extracellular] <=> homoserine [extracellular] + methionine [cytosol]. HMR_5521, encoded by ENSHGLG00000006160 or Slc7a5. PMID 14770309, 14770310.
- homoserine [cytosol] + tryptophan [extracellular] <=> homoserine [extracellular] + tryptophan [cytosol]. HMR_5531, encoded by ENSHGLG00000006160 or Abca1 or Slc7a5. PMID 14770309, 14770310.
- homoserine [cytosol] + phenylalanine [extracellular] <=> homoserine [extracellular] + phenylalanine [cytosol]. HMR_5540, encoded by ENSHGLG00000006160 or Abca1 or Slc7a5. PMID 14770309, 14770310.
- homoserine [cytosol] + tyrosine [extracellular] <=> homoserine [extracellular] + tyrosine [cytosol]. HMR_5548, encoded by ENSHGLG00000006160 or Slc7a5. PMID 14770309, 14770310.
- homoserine [cytosol] + proline [extracellular] <=> homoserine [extracellular] + proline [cytosol]. HMR_5566, encoded by ENSHGLG00000006160 or Slc7a5. PMID 14770309, 14770310.
- homoserine [cytosol] + valine [extracellular] <=> homoserine [extracellular] + valine [cytosol]. HMR_5573, encoded by ENSHGLG00000006160 or Slc7a5. PMID 14770309, 14770310.
- homoserine [cytosol] + threonine [extracellular] <=> homoserine [extracellular] + threonine [cytosol]. HMR_5575, encoded by ENSHGLG00000006160 or Slc7a5. PMID 14770309, 14770310.
- homoserine [cytosol] + isoleucine [extracellular] <=> homoserine [extracellular] + isoleucine [cytosol]. HMR_5577, encoded by ENSHGLG00000006160 or Slc7a5. PMID 14770309, 14770310.
- homoserine [extracellular] + Na+ [extracellular] + serine [cytosol] => homoserine [cytosol] + Na+ [cytosol] + serine [extracellular]. HMR_5800, encoded by Slc7a6. PMID 14770309, 14770310.
- homoserine [cytosol] + Na+ [extracellular] + serine [extracellular] => homoserine [extracellular] + Na+ [cytosol] + serine [cytosol]. HMR_5645, encoded by ENSHGLG00000006160 or Slc7a6 or Slc7a5. PMID 14770309, 14770310.
- homoserine [extracellular] + methionine [cytosol] + Na+ [extracellular] => homoserine [cytosol] + methionine [extracellular] + Na+ [cytosol]. HMR_5801, encoded by Slc7a6. PMID 14770309, 14770310.
- homoserine [cytosol] + methionine [extracellular] + Na+ [extracellular] => homoserine [extracellular] + methionine [cytosol] + Na+ [cytosol]. HMR_5660, encoded by ENSHGLG00000006160 or Slc7a6 or Slc7a5. PMID 14770309, 14770310.
- homoserine [extracellular] + Na+ [extracellular] + tryptophan [cytosol] => homoserine [cytosol] + Na+ [cytosol] + tryptophan [extracellular]. HMR_5802, encoded by Slc7a6. PMID 14770309, 14770310.
- homoserine [cytosol] + Na+ [extracellular] + tryptophan [extracellular] => homoserine [extracellular] + Na+ [cytosol] + tryptophan [cytosol]. HMR_5675, encoded by ENSHGLG00000006160 or Slc7a6 or Slc7a5. PMID 14770309, 14770310.
- homoserine [extracellular] + Na+ [extracellular] + phenylalanine [cytosol] => homoserine [cytosol] + Na+ [cytosol] + phenylalanine [extracellular]. HMR_5803, encoded by Slc7a6. PMID 14770309, 14770310.
- homoserine [cytosol] + Na+ [extracellular] + phenylalanine [extracellular] => homoserine [extracellular] + Na+ [cytosol] + phenylalanine [cytosol]. HMR_5690, encoded by Slc7a6. PMID 14770309, 14770310.
- homoserine [extracellular] + Na+ [extracellular] + tyrosine [cytosol] => homoserine [cytosol] + Na+ [cytosol] + tyrosine [extracellular]. HMR_5804, encoded by Slc7a6. PMID 14770309, 14770310.
- homoserine [cytosol] + Na+ [extracellular] + tyrosine [extracellular] => homoserine [extracellular] + Na+ [cytosol] + tyrosine [cytosol]. HMR_5705, encoded by Slc7a6. PMID 14770309, 14770310.
- homoserine [extracellular] + leucine [cytosol] + Na+ [extracellular] => homoserine [cytosol] + leucine [extracellular] + Na+ [cytosol]. HMR_5806, encoded by Slc7a6. PMID 14770309, 14770310.
- homoserine [cytosol] + leucine [extracellular] + Na+ [extracellular] => homoserine [extracellular] + leucine [cytosol] + Na+ [cytosol]. HMR_5735, encoded by Slc7a6. PMID 14770309, 14770310.
- homoserine [extracellular] + Na+ [extracellular] + proline [cytosol] => homoserine [cytosol] + Na+ [cytosol] + proline [extracellular]. HMR_5807, encoded by Slc7a6. PMID 14770309, 14770310.
- homoserine [cytosol] + Na+ [extracellular] + proline [extracellular] => homoserine [extracellular] + Na+ [cytosol] + proline [cytosol]. HMR_5750, encoded by Slc7a6. PMID 14770309, 14770310.
- homoserine [extracellular] + Na+ [extracellular] + valine [cytosol] => homoserine [cytosol] + Na+ [cytosol] + valine [extracellular]. HMR_5809, encoded by Slc7a6. PMID 14770309, 14770310.
- homoserine [cytosol] + Na+ [extracellular] + valine [extracellular] => homoserine [extracellular] + Na+ [cytosol] + valine [cytosol]. HMR_5780, encoded by Slc7a6. PMID 14770309, 14770310.
- homoserine [extracellular] + Na+ [extracellular] + threonine [cytosol] => homoserine [cytosol] + Na+ [cytosol] + threonine [extracellular]. HMR_5810, encoded by Slc7a6. PMID 14770309, 14770310.
- homoserine [cytosol] + Na+ [extracellular] + threonine [extracellular] => homoserine [extracellular] + Na+ [cytosol] + threonine [cytosol]. HMR_5795, encoded by Slc7a6. PMID 14770309, 14770310.
- homoserine [extracellular] + isoleucine [cytosol] + Na+ [extracellular] => homoserine [cytosol] + isoleucine [extracellular] + Na+ [cytosol]. HMR_5811, encoded by Slc7a6. PMID 14770309, 14770310.
- homoserine [cytosol] + isoleucine [extracellular] + Na+ [extracellular] => homoserine [extracellular] + isoleucine [cytosol] + Na+ [cytosol]. HMR_5826, encoded by Slc7a6. PMID 14770309, 14770310.
- homoserine [extracellular] + lysine [cytosol] + Na+ [extracellular] => homoserine [cytosol] + lysine [extracellular] + Na+ [cytosol]. HMR_5897, encoded by Slc7a6. PMID 14770309, 14770310.
- homoserine [cytosol] + lysine [extracellular] => homoserine [extracellular] + lysine [cytosol]. HMR_5921, encoded by Slc7a6 and Slc3a1 and ENSHGLG00000018693. PMID 14770309, 14770310.
- homoserine [extracellular] + Na+ [extracellular] + ornithine [cytosol] => homoserine [cytosol] + Na+ [cytosol] + ornithine [extracellular]. HMR_5899, encoded by Slc7a6. PMID 14770309, 14770310.
- homoserine [cytosol] + ornithine [extracellular] => homoserine [extracellular] + ornithine [cytosol]. HMR_5953, encoded by Slc7a6 and Slc3a1 and ENSHGLG00000018693. PMID 14770309, 14770310.
- histidine [cytosol] + homoserine [extracellular] + Na+ [extracellular] => histidine [extracellular] + homoserine [cytosol] + Na+ [cytosol]. HMR_5900, encoded by Slc7a6. PMID 14770309, 14770310.
- histidine [extracellular] + serine [cytosol] => histidine [cytosol] + serine [extracellular]. HMR_5958, encoded by Slc7a6 and Slc3a1 and ENSHGLG00000018693. PMID 14770309, 14770310.
- histidine [cytosol] + Na+ [extracellular] + serine [extracellular] => histidine [extracellular] + Na+ [cytosol] + serine [cytosol]. HMR_5845, encoded by Slc7a6. PMID 14770309, 14770310.
- histidine [extracellular] + methionine [cytosol] => histidine [cytosol] + methionine [extracellular]. HMR_5959, encoded by Slc7a6 and Slc3a1 and ENSHGLG00000018693. PMID 14770309, 14770310.
- histidine [cytosol] + methionine [extracellular] + Na+ [extracellular] => histidine [extracellular] + methionine [cytosol] + Na+ [cytosol]. HMR_5850, encoded by Slc7a6. PMID 14770309, 14770310.
- histidine [extracellular] + tryptophan [cytosol] => histidine [cytosol] + tryptophan [extracellular]. HMR_5960, encoded by Slc7a6 and Slc3a1 and ENSHGLG00000018693. PMID 14770309, 14770310.
- histidine [cytosol] + Na+ [extracellular] + tryptophan [extracellular] => histidine [extracellular] + Na+ [cytosol] + tryptophan [cytosol]. HMR_5855, encoded by Slc7a6. PMID 14770309, 14770310.
- histidine [extracellular] + phenylalanine [cytosol] => histidine [cytosol] + phenylalanine [extracellular]. HMR_5961, encoded by Slc7a6 and Slc3a1 and ENSHGLG00000018693. PMID 14770309, 14770310.
- histidine [cytosol] + Na+ [extracellular] + phenylalanine [extracellular] => histidine [extracellular] + Na+ [cytosol] + phenylalanine [cytosol]. HMR_5860, encoded by Slc7a6. PMID 14770309, 14770310.
- histidine [extracellular] + tyrosine [cytosol] => histidine [cytosol] + tyrosine [extracellular]. HMR_5962, encoded by Slc7a6 and Slc3a1 and ENSHGLG00000018693. PMID 14770309, 14770310.
- histidine [cytosol] + Na+ [extracellular] + tyrosine [extracellular] => histidine [extracellular] + Na+ [cytosol] + tyrosine [cytosol]. HMR_5865, encoded by Slc7a6. PMID 14770309, 14770310.
- histidine [extracellular] + leucine [cytosol] => histidine [cytosol] + leucine [extracellular]. HMR_5964, encoded by Slc7a6 and Slc3a1 and ENSHGLG00000018693. PMID 14770309, 14770310.
- histidine [cytosol] + leucine [extracellular] + Na+ [extracellular] => histidine [extracellular] + leucine [cytosol] + Na+ [cytosol]. HMR_5875, encoded by Slc7a6. PMID 14770309, 14770310.
- histidine [extracellular] + proline [cytosol] => histidine [cytosol] + proline [extracellular]. HMR_5965, encoded by Slc7a6 and Slc3a1 and ENSHGLG00000018693. PMID 14770309, 14770310.
- histidine [cytosol] + Na+ [extracellular] + proline [extracellular] => histidine [extracellular] + Na+ [cytosol] + proline [cytosol]. HMR_5880, encoded by Slc7a6. PMID 14770309, 14770310.
- histidine [extracellular] + valine [cytosol] => histidine [cytosol] + valine [extracellular]. HMR_5967, encoded by Slc7a6 and Slc3a1 and ENSHGLG00000018693. PMID 14770309, 14770310.
- histidine [cytosol] + Na+ [extracellular] + valine [extracellular] => histidine [extracellular] + Na+ [cytosol] + valine [cytosol]. HMR_5890, encoded by Slc7a6. PMID 14770309, 14770310.
- histidine [extracellular] + threonine [cytosol] => histidine [cytosol] + threonine [extracellular]. HMR_5968, encoded by Slc7a6 and Slc3a1 and ENSHGLG00000018693. PMID 14770309, 14770310.
- histidine [cytosol] + Na+ [extracellular] + threonine [extracellular] => histidine [extracellular] + Na+ [cytosol] + threonine [cytosol]. HMR_5895, encoded by Slc7a6. PMID 14770309, 14770310.
- histidine [extracellular] + homoserine [cytosol] => histidine [cytosol] + homoserine [extracellular]. HMR_5969, encoded by Slc7a6 and Slc3a1 and ENSHGLG00000018693. PMID 14770309, 14770310.
- histidine [cytosol] + isoleucine [extracellular] + Na+ [extracellular] => histidine [extracellular] + isoleucine [cytosol] + Na+ [cytosol]. HMR_5905, encoded by Slc7a6. PMID 14770309, 14770310.
- histidine [extracellular] + isoleucine [cytosol] => histidine [cytosol] + isoleucine [extracellular]. HMR_5970, encoded by Slc7a6 and Slc3a1 and ENSHGLG00000018693. PMID 14770309, 14770310.
- H+ [cytosol] + histidine [cytosol] + lysine [mitochondria] => H+ [mitochondria] + histidine [mitochondria] + lysine [cytosol]. HMR_6303, encoded by LOC101706049. PMID 14598172.
- histidine [mitochondria] + lysine [cytosol] + H+ [inner mitochondria] => H+ [mitochondria] + histidine [cytosol] + lysine [mitochondria]. HMR_6304, encoded by LOC101706049. PMID 14598172.
- H+ [cytosol] + histidine [cytosol] + ornithine [mitochondria] => H+ [mitochondria] + histidine [mitochondria] + ornithine [cytosol]. HMR_6313, encoded by ENSHGLG00000007678 or LOC101706049. PMID 14598172.
- histidine [mitochondria] + ornithine [cytosol] + H+ [inner mitochondria] => H+ [mitochondria] + histidine [cytosol] + ornithine [mitochondria]. HMR_6314, encoded by ENSHGLG00000007678 or LOC101706049. PMID 14598172.
- citrulline [mitochondria] + histidine [cytosol] + H+ [inner mitochondria] => citrulline [cytosol] + H+ [mitochondria] + histidine [mitochondria]. HMR_6316, encoded by LOC101706049. PMID 14598172.
- citrulline [cytosol] + H+ [cytosol] + lysine [mitochondria] => citrulline [mitochondria] + H+ [mitochondria] + lysine [cytosol]. HMR_6305, encoded by LOC101706049. PMID 14598172.
- citrulline [mitochondria] + lysine [cytosol] + H+ [inner mitochondria] => citrulline [cytosol] + H+ [mitochondria] + lysine [mitochondria]. HMR_6306, encoded by LOC101706049. PMID 14598172.
- citrulline [cytosol] + histidine [mitochondria] + H+ [inner mitochondria] => citrulline [mitochondria] + H+ [mitochondria] + histidine [cytosol]. HMR_6315, encoded by LOC101706049. PMID 14598172.
- citrulline [mitochondria] + ornithine [cytosol] + H+ [inner mitochondria] => citrulline [cytosol] + H+ [mitochondria] + ornithine [mitochondria]. HMR_6317, encoded by ENSHGLG00000007678 or LOC101706049. PMID 14598172.
- citrulline [cytosol] + H+ [cytosol] + ornithine [mitochondria] => citrulline [mitochondria] + H+ [mitochondria] + ornithine [cytosol]. HMR_6318, encoded by ENSHGLG00000007678 or LOC101706049. PMID 14598172.
- citrulline [mitochondria] + H+ [inner mitochondria] => citrulline [cytosol] + H+ [mitochondria]. HMR_6327, encoded by ENSHGLG00000007678 or LOC101706049. PMID 14598172, 8132483.
- citrulline [cytosol] <=> citrulline [Golgi apparatus]. HMR_7759, encoded by Sfxn3.
- citrulline [mitochondria] <=> citrulline [cytosol]. Citrulline Mitochondrial Transport via Proton Antiport (EC 3.2.1.14), encoded by ENSHGLG00000007678 or LOC101706049. PMID 14598172.
- citrulline [cytosol] + ornithine [mitochondria] => citrulline [mitochondria] + ornithine [cytosol]. Mitochondrial Carrier (Mc) Tcdb:2.A.29.19.1, encoded by LOC101706049. PMID 14770309, 14770310.
- Na+ [extracellular] + ornithine [cytosol] + serine [extracellular] => Na+ [cytosol] + ornithine [extracellular] + serine [cytosol]. HMR_5844, encoded by Slc7a6. PMID 14770309, 14770310.
- ornithine [extracellular] => ornithine [cytosol]. HMR_5094, encoded by Slc7a2 or Slc7a3 or Slc38a4 or Slc7a1. PMID 14770310, 11004451, 15465786, 16082501, 17466261, 7718542, 10049700, 10072483, 10391915, 10574970, 11311135, 11389679, 11557028, 11564694, 11742812, 11827462, 12117417, 12824232, 14574404, 7690540, 9751058, 9759917, 12883891, 16288981, 1904693, 4424190, 6432599, 9868191.
- methionine [extracellular] + Na+ [extracellular] + ornithine [cytosol] => methionine [cytosol] + Na+ [cytosol] + ornithine [extracellular]. HMR_5849, encoded by Slc7a6. PMID 14770309, 14770310.
- methionine [cytosol] + valine [extracellular] <=> methionine [extracellular] + valine [cytosol]. HMR_5519, encoded by ENSHGLG00000006160 or Slc7a5. PMID 14770309, 14770310.
- methionine [cytosol] + threonine [extracellular] <=> methionine [extracellular] + threonine [cytosol]. HMR_5520, encoded by ENSHGLG00000006160 or Slc7a5. PMID 14770309, 14770310.
- isoleucine [cytosol] + methionine [extracellular] <=> isoleucine [extracellular] + methionine [cytosol]. HMR_5522, encoded by ENSHGLG00000006160 or Slc7a5. PMID 14770309, 14770310.
- isoleucine [cytosol] <=> isoleucine [extracellular]. HMR_5092, encoded by (Slc3a2 and Slc7a8) or Slc7a7 or Slc7a2 or Slc7a3 or ENSHGLG00000006160 or Slc43a2 or Slc7a5 or Slc36a1 or ENSHGLG00000017819 or Slc7a1. PMID 12930836, 16288981, 911815, 10049700, 10574970, 11389679, 11557028, 11564694, 12824232, 14574404.
- isoleucine [extracellular] + Na+ [extracellular] => isoleucine [cytosol] + Na+ [cytosol]. HMR_5316, encoded by Slc6a15 or Slc6a19. PMID 12930836, 17322374.
- isoleucine [cytosol] + serine [extracellular] <=> isoleucine [extracellular] + serine [cytosol]. HMR_5511, encoded by ENSHGLG00000006160 or Slc7a5. PMID 14770309, 14770310.
- isoleucine [cytosol] + tryptophan [extracellular] <=> isoleucine [extracellular] + tryptophan [cytosol]. HMR_5532, encoded by ENSHGLG00000006160 or Abca1 or Slc7a5. PMID 14770309, 14770310.
- isoleucine [cytosol] + phenylalanine [extracellular] <=> isoleucine [extracellular] + phenylalanine [cytosol]. HMR_5541, encoded by ENSHGLG00000006160 or Abca1 or Slc7a5. PMID 14770309, 14770310.
- isoleucine [cytosol] + tyrosine [extracellular] <=> isoleucine [extracellular] + tyrosine [cytosol]. HMR_5549, encoded by ENSHGLG00000006160 or Slc7a5. PMID 14770309, 14770310.
- isoleucine [cytosol] + leucine [extracellular] <=> isoleucine [extracellular] + leucine [cytosol]. HMR_5562, encoded by ENSHGLG00000006160 or Slc7a5. PMID 14770309, 14770310.
- isoleucine [cytosol] + proline [extracellular] <=> isoleucine [extracellular] + proline [cytosol]. HMR_5567, encoded by ENSHGLG00000006160 or Slc7a5. PMID 14770309, 14770310.
- isoleucine [cytosol] + valine [extracellular] <=> isoleucine [extracellular] + valine [cytosol]. HMR_5574, encoded by ENSHGLG00000006160 or Slc7a5. PMID 14770309, 14770310.
- isoleucine [cytosol] + threonine [extracellular] <=> isoleucine [extracellular] + threonine [cytosol]. HMR_5576, encoded by ENSHGLG00000006160 or Slc7a5. PMID 14770309, 14770310.
- isoleucine [extracellular] + Na+ [extracellular] + serine [cytosol] => isoleucine [cytosol] + Na+ [cytosol] + serine [extracellular]. HMR_5815, encoded by Slc7a6. PMID 14770309, 14770310.
- isoleucine [cytosol] + Na+ [extracellular] + serine [extracellular] => isoleucine [extracellular] + Na+ [cytosol] + serine [cytosol]. HMR_5646, encoded by ENSHGLG00000006160 or Slc7a6 or Slc7a5. PMID 14770309, 14770310.
- isoleucine [extracellular] + methionine [cytosol] + Na+ [extracellular] => isoleucine [cytosol] + methionine [extracellular] + Na+ [cytosol]. HMR_5816, encoded by Slc7a6. PMID 14770309, 14770310.
- isoleucine [cytosol] + methionine [extracellular] + Na+ [extracellular] => isoleucine [extracellular] + methionine [cytosol] + Na+ [cytosol]. HMR_5661, encoded by ENSHGLG00000006160 or Slc7a6 or Slc7a5. PMID 14770309, 14770310.
- isoleucine [extracellular] + Na+ [extracellular] + tryptophan [cytosol] => isoleucine [cytosol] + Na+ [cytosol] + tryptophan [extracellular]. HMR_5817, encoded by Slc7a6. PMID 14770309, 14770310.
- isoleucine [cytosol] + Na+ [extracellular] + tryptophan [extracellular] => isoleucine [extracellular] + Na+ [cytosol] + tryptophan [cytosol]. HMR_5676, encoded by ENSHGLG00000006160 or Slc7a6 or Slc7a5. PMID 14770309, 14770310.
- isoleucine [extracellular] + Na+ [extracellular] + phenylalanine [cytosol] => isoleucine [cytosol] + Na+ [cytosol] + phenylalanine [extracellular]. HMR_5818, encoded by Slc7a6. PMID 14770309, 14770310.
- isoleucine [cytosol] + Na+ [extracellular] + phenylalanine [extracellular] => isoleucine [extracellular] + Na+ [cytosol] + phenylalanine [cytosol]. HMR_5691, encoded by Slc7a6. PMID 14770309, 14770310.
- isoleucine [extracellular] + Na+ [extracellular] + tyrosine [cytosol] => isoleucine [cytosol] + Na+ [cytosol] + tyrosine [extracellular]. HMR_5819, encoded by Slc7a6. PMID 14770309, 14770310.
- isoleucine [cytosol] + Na+ [extracellular] + tyrosine [extracellular] => isoleucine [extracellular] + Na+ [cytosol] + tyrosine [cytosol]. HMR_5706, encoded by Slc7a6. PMID 14770309, 14770310.
- isoleucine [extracellular] + leucine [cytosol] + Na+ [extracellular] => isoleucine [cytosol] + leucine [extracellular] + Na+ [cytosol]. HMR_5821, encoded by Slc7a6. PMID 14770309, 14770310.
- isoleucine [cytosol] + leucine [extracellular] + Na+ [extracellular] => isoleucine [extracellular] + leucine [cytosol] + Na+ [cytosol]. HMR_5736, encoded by Slc7a6. PMID 14770309, 14770310.
- isoleucine [extracellular] + Na+ [extracellular] + proline [cytosol] => isoleucine [cytosol] + Na+ [cytosol] + proline [extracellular]. HMR_5822, encoded by Slc7a6. PMID 14770309, 14770310.
- isoleucine [cytosol] + Na+ [extracellular] + proline [extracellular] => isoleucine [extracellular] + Na+ [cytosol] + proline [cytosol]. HMR_5751, encoded by Slc7a6. PMID 14770309, 14770310.
- isoleucine [extracellular] + Na+ [extracellular] + valine [cytosol] => isoleucine [cytosol] + Na+ [cytosol] + valine [extracellular]. HMR_5824, encoded by Slc7a6. PMID 14770309, 14770310.
- isoleucine [cytosol] + Na+ [extracellular] + valine [extracellular] => isoleucine [extracellular] + Na+ [cytosol] + valine [cytosol]. HMR_5781, encoded by Slc7a6. PMID 14770309, 14770310.
- isoleucine [extracellular] + Na+ [extracellular] + threonine [cytosol] => isoleucine [cytosol] + Na+ [cytosol] + threonine [extracellular]. HMR_5825, encoded by Slc7a6. PMID 14770309, 14770310.
- isoleucine [cytosol] + Na+ [extracellular] + threonine [extracellular] => isoleucine [extracellular] + Na+ [cytosol] + threonine [cytosol]. HMR_5796, encoded by Slc7a6. PMID 14770309, 14770310.
- isoleucine [extracellular] + lysine [cytosol] + Na+ [extracellular] => isoleucine [cytosol] + lysine [extracellular] + Na+ [cytosol]. HMR_5902, encoded by Slc7a6. PMID 14770309, 14770310.
- isoleucine [cytosol] + lysine [extracellular] => isoleucine [extracellular] + lysine [cytosol]. HMR_5922, encoded by Slc7a6 and Slc3a1 and ENSHGLG00000018693. PMID 14770309, 14770310.
- isoleucine [extracellular] + Na+ [extracellular] + ornithine [cytosol] => isoleucine [cytosol] + Na+ [cytosol] + ornithine [extracellular]. HMR_5904, encoded by Slc7a6. PMID 14770309, 14770310.
- isoleucine [cytosol] + ornithine [extracellular] => isoleucine [extracellular] + ornithine [cytosol]. HMR_5954, encoded by Slc7a6 and Slc3a1 and ENSHGLG00000018693. PMID 14770309, 14770310.
- chloride [extracellular] + isoleucine [extracellular] + 2 Na+ [extracellular] => chloride [cytosol] + isoleucine [cytosol] + 2 Na+ [cytosol]. HMR_9594, encoded by Slc6a9.
- isoleucine [cytosol] + H+ [inner mitochondria] => H+ [mitochondria] + isoleucine [mitochondria]. HMR_5107, no gene assigned.
- isoleucine [cytosol] <=> isoleucine [mitochondria]. Transport of Isoleucine, Mitochondrial (EC 1.1.1.42), no gene assigned. PMID 11004451.
- chloride [extracellular] + isoleucine [extracellular] + Na+ [extracellular] => chloride [cytosol] + isoleucine [cytosol] + Na+ [cytosol]. Iso-Leucine Transport by B0At3, encoded by Cltrn and Slc6a18.
- Na+ [extracellular] + ornithine [cytosol] + tryptophan [extracellular] => Na+ [cytosol] + ornithine [extracellular] + tryptophan [cytosol]. HMR_5854, encoded by Slc7a6. PMID 14770309, 14770310.
- ornithine [extracellular] + serine [cytosol] => ornithine [cytosol] + serine [extracellular]. HMR_5942, encoded by Slc7a6 and Slc3a1 and ENSHGLG00000018693. PMID 14770309, 14770310.
- Na+ [extracellular] + ornithine [cytosol] + phenylalanine [extracellular] => Na+ [cytosol] + ornithine [extracellular] + phenylalanine [cytosol]. HMR_5859, encoded by Slc7a6. PMID 14770309, 14770310.
- methionine [cytosol] + ornithine [extracellular] => methionine [extracellular] + ornithine [cytosol]. HMR_5943, encoded by Slc7a6 and Slc3a1 and ENSHGLG00000018693. PMID 14770309, 14770310.
- methionine [extracellular] + Na+ [extracellular] + serine [cytosol] => methionine [cytosol] + Na+ [cytosol] + serine [extracellular]. HMR_5650, encoded by ENSHGLG00000006160 or Slc7a6 or Slc7a5. PMID 14770309, 14770310.
- methionine [cytosol] + Na+ [extracellular] + serine [extracellular] => methionine [extracellular] + Na+ [cytosol] + serine [cytosol]. HMR_5635, encoded by ENSHGLG00000006160 or Slc7a6 or Slc7a5. PMID 14770309, 14770310.
- methionine [extracellular] + Na+ [extracellular] + tryptophan [cytosol] => methionine [cytosol] + Na+ [cytosol] + tryptophan [extracellular]. HMR_5651, encoded by ENSHGLG00000006160 or Slc7a6 or Slc7a5. PMID 14770309, 14770310.
- methionine [cytosol] + Na+ [extracellular] + tryptophan [extracellular] => methionine [extracellular] + Na+ [cytosol] + tryptophan [cytosol]. HMR_5666, encoded by ENSHGLG00000006160 or Slc7a6 or Slc7a5. PMID 14770309, 14770310.
- methionine [extracellular] + Na+ [extracellular] + phenylalanine [cytosol] => methionine [cytosol] + Na+ [cytosol] + phenylalanine [extracellular]. HMR_5652, encoded by ENSHGLG00000006160 or Slc7a6 or Slc7a5. PMID 14770309, 14770310.
- methionine [cytosol] + Na+ [extracellular] + phenylalanine [extracellular] => methionine [extracellular] + Na+ [cytosol] + phenylalanine [cytosol]. HMR_5681, encoded by Slc7a6. PMID 14770309, 14770310.
- methionine [extracellular] + Na+ [extracellular] + tyrosine [cytosol] => methionine [cytosol] + Na+ [cytosol] + tyrosine [extracellular]. HMR_5653, encoded by ENSHGLG00000006160 or Slc7a6 or Slc7a5. PMID 14770309, 14770310.
- methionine [cytosol] + Na+ [extracellular] + tyrosine [extracellular] => methionine [extracellular] + Na+ [cytosol] + tyrosine [cytosol]. HMR_5696, encoded by Slc7a6. PMID 14770309, 14770310.
- leucine [cytosol] + methionine [extracellular] + Na+ [extracellular] => leucine [extracellular] + methionine [cytosol] + Na+ [cytosol]. HMR_5655, encoded by ENSHGLG00000006160 or Slc7a6 or Slc7a5. PMID 14770309, 14770310.
- leucine [extracellular] + Na+ [extracellular] + serine [cytosol] => leucine [cytosol] + Na+ [cytosol] + serine [extracellular]. HMR_5725, encoded by Slc7a6. PMID 14770309, 14770310.
- leucine [cytosol] + Na+ [extracellular] + serine [extracellular] => leucine [extracellular] + Na+ [cytosol] + serine [cytosol]. HMR_5640, encoded by ENSHGLG00000006160 or Slc7a6 or Slc7a5. PMID 14770309, 14770310.
- leucine [extracellular] + methionine [cytosol] + Na+ [extracellular] => leucine [cytosol] + methionine [extracellular] + Na+ [cytosol]. HMR_5726, encoded by Slc7a6. PMID 14770309, 14770310.
- leucine [cytosol] + Na+ [extracellular] + tryptophan [extracellular] => leucine [extracellular] + Na+ [cytosol] + tryptophan [cytosol]. HMR_5670, encoded by ENSHGLG00000006160 or Slc7a6 or Slc7a5. PMID 14770309, 14770310.
- leucine [extracellular] + Na+ [extracellular] + tryptophan [cytosol] => leucine [cytosol] + Na+ [cytosol] + tryptophan [extracellular]. HMR_5727, encoded by Slc7a6. PMID 14770309, 14770310.
- leucine [cytosol] + Na+ [extracellular] + phenylalanine [extracellular] => leucine [extracellular] + Na+ [cytosol] + phenylalanine [cytosol]. HMR_5685, encoded by Slc7a6. PMID 14770309, 14770310.
- leucine [extracellular] + Na+ [extracellular] + phenylalanine [cytosol] => leucine [cytosol] + Na+ [cytosol] + phenylalanine [extracellular]. HMR_5728, encoded by Slc7a6. PMID 14770309, 14770310.
- leucine [cytosol] + Na+ [extracellular] + tyrosine [extracellular] => leucine [extracellular] + Na+ [cytosol] + tyrosine [cytosol]. HMR_5700, encoded by Slc7a6. PMID 14770309, 14770310.
- leucine [extracellular] + Na+ [extracellular] + tyrosine [cytosol] => leucine [cytosol] + Na+ [cytosol] + tyrosine [extracellular]. HMR_5729, encoded by Slc7a6. PMID 14770309, 14770310.
- leucine [cytosol] + Na+ [extracellular] + proline [extracellular] => leucine [extracellular] + Na+ [cytosol] + proline [cytosol]. HMR_5746, encoded by Slc7a6. PMID 14770309, 14770310.
- leucine [extracellular] + Na+ [extracellular] + proline [cytosol] => leucine [cytosol] + Na+ [cytosol] + proline [extracellular]. HMR_5731, encoded by Slc7a6. PMID 14770309, 14770310.
- leucine [cytosol] + Na+ [extracellular] + valine [extracellular] => leucine [extracellular] + Na+ [cytosol] + valine [cytosol]. HMR_5776, encoded by Slc7a6. PMID 14770309, 14770310.
- leucine [extracellular] + Na+ [extracellular] + valine [cytosol] => leucine [cytosol] + Na+ [cytosol] + valine [extracellular]. HMR_5733, encoded by Slc7a6. PMID 14770309, 14770310.
- leucine [cytosol] + Na+ [extracellular] + threonine [extracellular] => leucine [extracellular] + Na+ [cytosol] + threonine [cytosol]. HMR_5791, encoded by Slc7a6. PMID 14770309, 14770310.
- leucine [extracellular] + Na+ [extracellular] + threonine [cytosol] => leucine [cytosol] + Na+ [cytosol] + threonine [extracellular]. HMR_5734, encoded by Slc7a6. PMID 14770309, 14770310.
- leucine [cytosol] + lysine [extracellular] => leucine [extracellular] + lysine [cytosol]. HMR_5916, encoded by Slc7a6 and Slc3a1 and ENSHGLG00000018693. PMID 14770309, 14770310.
- leucine [extracellular] + lysine [cytosol] + Na+ [extracellular] => leucine [cytosol] + lysine [extracellular] + Na+ [cytosol]. HMR_5872, encoded by Slc7a6. PMID 14770309, 14770310.
- leucine [cytosol] + ornithine [extracellular] => leucine [extracellular] + ornithine [cytosol]. HMR_5948, encoded by Slc7a6 and Slc3a1 and ENSHGLG00000018693. PMID 14770309, 14770310.
- leucine [extracellular] + Na+ [extracellular] + ornithine [cytosol] => leucine [cytosol] + Na+ [cytosol] + ornithine [extracellular]. HMR_5874, encoded by Slc7a6. PMID 14770309, 14770310.
- leucine [cytosol] + H+ [inner mitochondria] => H+ [mitochondria] + leucine [mitochondria]. HMR_5109, no gene assigned.
- leucine [cytosol] <=> leucine [mitochondria]. Transport of L-Leucine, Mitochondrial (EC 1.1.1.28), no gene assigned. PMID 11004451.
- L-dopa [extracellular] + leucine [cytosol] => L-dopa [cytosol] + leucine [extracellular]. Transport of 3, 4-Dihydroxy-L-Phenylalanine by Lat1 in Association with 4F2Hc, Across the Apical Surface of the Membranes, encoded by (ENSHGLG00000006160 or Slc7a5) and Slc3a2. PMID 19035290, 12634921, 11901210.
- L-dopa [cytosol] <=> L-dopa [extracellular]. HMR_8081, encoded by Slc16a10.
- chloride [extracellular] + leucine [extracellular] + 2 Na+ [extracellular] => chloride [cytosol] + leucine [cytosol] + 2 Na+ [cytosol]. HMR_9595, encoded by Slc6a9.
- cystine [extracellular] + leucine [cytosol] => cystine [cytosol] + leucine [extracellular]. Transport of L-Cystine in Exchange of L-Leucine by B0, +At Transporter, encoded by Slc3a1 and ENSHGLG00000018693. PMID 10958334, 19184091, 18195088, 11546643.
- leucine [cytosol] + kynurenine [extracellular] <=> kynurenine [cytosol] + leucine [extracellular]. Transport of L-Kynurenine (EC 5.1.3.1), encoded by ENSHGLG00000017819.
- kynurenine [extracellular] <=> kynurenine [cytosol]. Transport of L-Kynurenine, encoded by Slc43a2 or ENSHGLG00000017819.
- phenylalanine [cytosol] + kynurenine [extracellular] <=> kynurenine [cytosol] + phenylalanine [extracellular]. Transport of L-Kynurenine, encoded by Slc7a8.
- phenylalanine [cytosol] <=> phenylalanine [extracellular]. HMR_5082, encoded by (Slc3a2 and Slc7a8) or Slc16a10 or Slc7a7 or Slc7a2 or Slc7a3 or ENSHGLG00000006160 or Slc43a2 or Slc7a5 or Slc36a1 or ENSHGLG00000017819 or Slc7a1. PMID 12930836, 16288981, 911815, 10049700, 10574970, 11389679, 11557028, 11564694, 12824232, 14574404.
- Na+ [extracellular] + phenylalanine [extracellular] => Na+ [cytosol] + phenylalanine [cytosol]. HMR_5319, encoded by Slc7a2 or Slc6a19 or ENSHGLG00000003895 or Slc7a3 or Slc38a4 or Slc38a2 or Slc7a1.
- phenylalanine [cytosol] + serine [extracellular] <=> phenylalanine [extracellular] + serine [cytosol]. HMR_5502, encoded by ENSHGLG00000006160 or Slc7a5. PMID 14770309, 14770310.
- phenylalanine [cytosol] + tryptophan [extracellular] <=> phenylalanine [extracellular] + tryptophan [cytosol]. HMR_5523, encoded by ENSHGLG00000006160 or Slc7a5. PMID 14770309, 14770310.
- phenylalanine [cytosol] + tyrosine [extracellular] <=> phenylalanine [extracellular] + tyrosine [cytosol]. HMR_5533, encoded by ENSHGLG00000006160 or Abca1 or Slc7a5. PMID 14770309, 14770310.
- phenylalanine [cytosol] + proline [extracellular] <=> phenylalanine [extracellular] + proline [cytosol]. HMR_5536, encoded by ENSHGLG00000006160 or Abca1 or Slc7a5. PMID 14770309, 14770310.
- phenylalanine [cytosol] + valine [extracellular] <=> phenylalanine [extracellular] + valine [cytosol]. HMR_5538, encoded by ENSHGLG00000006160 or Abca1 or Slc7a5. PMID 14770309, 14770310.
- phenylalanine [cytosol] + threonine [extracellular] <=> phenylalanine [extracellular] + threonine [cytosol]. HMR_5539, encoded by ENSHGLG00000006160 or Abca1 or Slc7a5. PMID 14770309, 14770310.
- Na+ [extracellular] + phenylalanine [extracellular] + serine [cytosol] => Na+ [cytosol] + phenylalanine [cytosol] + serine [extracellular]. HMR_5680, encoded by Slc7a6. PMID 14770309, 14770310.
- Na+ [extracellular] + phenylalanine [cytosol] + serine [extracellular] => Na+ [cytosol] + phenylalanine [extracellular] + serine [cytosol]. HMR_5637, encoded by ENSHGLG00000006160 or Slc7a6 or Slc7a5. PMID 14770309, 14770310.
- Na+ [extracellular] + phenylalanine [extracellular] + tryptophan [cytosol] => Na+ [cytosol] + phenylalanine [cytosol] + tryptophan [extracellular]. HMR_5682, encoded by Slc7a6. PMID 14770309, 14770310.
- Na+ [extracellular] + phenylalanine [cytosol] + tryptophan [extracellular] => Na+ [cytosol] + phenylalanine [extracellular] + tryptophan [cytosol]. HMR_5667, encoded by ENSHGLG00000006160 or Slc7a6 or Slc7a5. PMID 14770309, 14770310.
- Na+ [extracellular] + phenylalanine [extracellular] + tyrosine [cytosol] => Na+ [cytosol] + phenylalanine [cytosol] + tyrosine [extracellular]. HMR_5683, encoded by Slc7a6. PMID 14770309, 14770310.
- Na+ [extracellular] + phenylalanine [cytosol] + tyrosine [extracellular] => Na+ [cytosol] + phenylalanine [extracellular] + tyrosine [cytosol]. HMR_5698, encoded by Slc7a6. PMID 14770309, 14770310.
- Na+ [extracellular] + phenylalanine [extracellular] + proline [cytosol] => Na+ [cytosol] + phenylalanine [cytosol] + proline [extracellular]. HMR_5686, encoded by Slc7a6. PMID 14770309, 14770310.
- Na+ [extracellular] + phenylalanine [cytosol] + proline [extracellular] => Na+ [cytosol] + phenylalanine [extracellular] + proline [cytosol]. HMR_5743, encoded by Slc7a6. PMID 14770309, 14770310.
- Na+ [extracellular] + phenylalanine [extracellular] + valine [cytosol] => Na+ [cytosol] + phenylalanine [cytosol] + valine [extracellular]. HMR_5688, encoded by Slc7a6. PMID 14770309, 14770310.
- Na+ [extracellular] + phenylalanine [cytosol] + valine [extracellular] => Na+ [cytosol] + phenylalanine [extracellular] + valine [cytosol]. HMR_5773, encoded by Slc7a6. PMID 14770309, 14770310.
- Na+ [extracellular] + phenylalanine [extracellular] + threonine [cytosol] => Na+ [cytosol] + phenylalanine [cytosol] + threonine [extracellular]. HMR_5689, encoded by Slc7a6. PMID 14770309, 14770310.
- Na+ [extracellular] + phenylalanine [cytosol] + threonine [extracellular] => Na+ [cytosol] + phenylalanine [extracellular] + threonine [cytosol]. HMR_5788, encoded by Slc7a6. PMID 14770309, 14770310.
- lysine [cytosol] + Na+ [extracellular] + phenylalanine [extracellular] => lysine [extracellular] + Na+ [cytosol] + phenylalanine [cytosol]. HMR_5857, encoded by Slc7a6. PMID 14770309, 14770310.
- lysine [extracellular] + serine [cytosol] => lysine [cytosol] + serine [extracellular]. HMR_5910, encoded by Slc7a6 and Slc3a1 and ENSHGLG00000018693. PMID 14770309, 14770310.
- lysine [cytosol] + Na+ [extracellular] + serine [extracellular] => lysine [extracellular] + Na+ [cytosol] + serine [cytosol]. HMR_5842, encoded by Slc7a7 or Slc7a6 or Slc3a1. PMID 14770309, 14770310.
- lysine [extracellular] + methionine [cytosol] => lysine [cytosol] + methionine [extracellular]. HMR_5911, encoded by Slc7a6 and Slc3a1 and ENSHGLG00000018693. PMID 14770309, 14770310.
- lysine [cytosol] + methionine [extracellular] + Na+ [extracellular] => lysine [extracellular] + methionine [cytosol] + Na+ [cytosol]. HMR_5847, encoded by Slc7a6. PMID 14770309, 14770310.
- lysine [extracellular] + tryptophan [cytosol] => lysine [cytosol] + tryptophan [extracellular]. HMR_5912, encoded by Slc7a6 and Slc3a1 and ENSHGLG00000018693. PMID 14770309, 14770310.
- lysine [cytosol] + Na+ [extracellular] + tryptophan [extracellular] => lysine [extracellular] + Na+ [cytosol] + tryptophan [cytosol]. HMR_5852, encoded by Slc7a6. PMID 14770309, 14770310.
- lysine [extracellular] + phenylalanine [cytosol] => lysine [cytosol] + phenylalanine [extracellular]. HMR_5913, encoded by Slc7a6 and Slc3a1 and ENSHGLG00000018693. PMID 14770309, 14770310.
- lysine [cytosol] + Na+ [extracellular] + tyrosine [extracellular] => lysine [extracellular] + Na+ [cytosol] + tyrosine [cytosol]. HMR_5862, encoded by Slc7a6. PMID 14770309, 14770310.
- lysine [extracellular] + tyrosine [cytosol] => lysine [cytosol] + tyrosine [extracellular]. HMR_5914, encoded by Slc7a6 and Slc3a1 and ENSHGLG00000018693. PMID 14770309, 14770310.
- lysine [cytosol] + Na+ [extracellular] + proline [extracellular] => lysine [extracellular] + Na+ [cytosol] + proline [cytosol]. HMR_5877, encoded by Slc7a6. PMID 14770309, 14770310.